L-isoleucine biosynthesis in Lacipirellula limnantheis

Class: Amino-acid biosynthesis. Proteins placed by automatic annotation (unreviewed entries).

Sub-pathway: 2-oxobutanoate from pyruvate
Step 1 of 3: (R)-citramalate synthase (EC 2.3.3.21). Genes: leuA_1 (I41_12730, A0A517TUS5)
  pyruvate + acetyl-CoA + H2O = (3R)-citramalate + CoA + H(+) [RHEA:19045]

Sub-pathway: L-isoleucine from 2-oxobutanoate
Step 1 of 4: acetolactate synthase (EC 2.2.1.6). Genes: ilvH (I41_00240, A0A517TR74), ilvB (I41_06260, A0A517TSW8)
  2 pyruvate + H(+) = (2S)-2-acetolactate + CO2 [RHEA:25249]
Step 2 of 4: ketol-acid reductoisomerase (NADP(+)) (EC 1.1.1.86); ketol-acid reductoisomerase [NAD(P)(+)] (EC 1.1.1.383). Genes: ilvC (I41_00220, A0A517TR77)
  (2R)-2,3-dihydroxy-3-methylbutanoate + NADP(+) = (2S)-2-acetolactate + NADPH + H(+) [RHEA:22068]
  (2R,3R)-2,3-dihydroxy-3-methylpentanoate + NADP(+) = (S)-2-ethyl-2-hydroxy-3-oxobutanoate + NADPH + H(+) [RHEA:13493]
Step 3 of 4: dihydroxy-acid dehydratase (EC 4.2.1.9). Genes: ilvD (I41_50370, A0A517U578)
  (2R,3R)-2,3-dihydroxy-3-methylpentanoate = (S)-3-methyl-2-oxopentanoate + H2O [RHEA:27694]
  (2R)-2,3-dihydroxy-3-methylbutanoate = 3-methyl-2-oxobutanoate + H2O [RHEA:24809]
Step 4 of 4: branched-chain-amino-acid transaminase (EC 2.6.1.42). Genes: ilvE_1 (I41_16790, A0A517TVV3)
  L-leucine + 2-oxoglutarate = 4-methyl-2-oxopentanoate + L-glutamate [RHEA:18321]
  L-isoleucine + 2-oxoglutarate = (S)-3-methyl-2-oxopentanoate + L-glutamate [RHEA:24801]
  L-valine + 2-oxoglutarate = 3-methyl-2-oxobutanoate + L-glutamate [RHEA:24813]
